One subsystem of EMBL GEMs Thalassobius aestuarii DSM 15283, a genome-scale metabolic model of Thalassobius aestuarii DSM 15283: 5 reactions and 10 genes.
The model file names no subsystems; reactions are grouped by the subsystem or pathway that their identifiers have in BiGG, VMH, KEGG or MetaCyc, so a group may be only a fragment of its pathway.

- L-Alanine <=> D-Alanine in the cytosol. Alanine racemase (EC 5.1.1.1), encoded by WP_093092866.1 or WP_093093703.1.
- D-Alanine + FAD + H2O => FADH2 + Ammonium + Pyruvate in the cytosol. D-Amino acid dehydrogenase (EC 1.4.99.1), encoded by WP_093096317.1.
- L-Aspartate + ATP + L-Glutamine + H2O => AMP + L-Asparagine + L-Glutamate + H+ + Diphosphate in the cytosol. Asparagine synthase (glutamine-hydrolysing) (EC 6.3.5.4), encoded by WP_093094628.1.
- 2-Oxoglutarate + L-Aspartate <=> L-Glutamate + Oxaloacetate in the cytosol. Aspartate transaminase (EC 2.6.1.1), encoded by WP_093091417.1 or WP_093094326.1 or WP_093094336.1 or WP_093094772.1 or WP_093094779.1.
- L-Aspartate + H2O + O2 => Hydrogen peroxide + Ammonium + Oxaloacetate in the cytosol. L-aspartate oxidase (EC 1.4.3.2), encoded by WP_093093840.1.

Subsystem: Alanine and Aspartate Metabolism